Methylglyoxal degradation in Drosophila mojavensis

Class: Secondary metabolite metabolism. Proteins placed by automatic annotation (unreviewed entries).

Sub-pathway: (R)-lactate from methylglyoxal
Step 1 of 2: lactoylglutathione lyase (EC 4.4.1.5). Genes: Dmoj\GI20823 (Dmoj_GI20823, B4KNE1)
  (R)-S-lactoylglutathione = methylglyoxal + glutathione [RHEA:19069]
